MapMan bin: Cytoskeleton organisation > cytoskeleton-plasma membrane-cell wall interface
Species: Solanum lycopersicum
Database: MapMan bin assignment (MapMan store resource 539)
Identifier: 20.6
Parent bin: Cytoskeleton organisation
Child terms with annotated genes: Cytoskeleton organisation > cytoskeleton-plasma membrane-cell wall interface > integrin-like protein (AT14a) (2); Cytoskeleton organisation > cytoskeleton-plasma membrane-cell wall interface > regulatory protein (IQD13) of microtubule-plasma membrane linkage (2)

Cytoskeleton organisation > cytoskeleton-plasma membrane-cell wall interface > integrin-like protein (AT14a) (2):
LOC101260381 LOC101256835

Cytoskeleton organisation > cytoskeleton-plasma membrane-cell wall interface > regulatory protein (IQD13) of microtubule-plasma membrane linkage (2):
LOC101253107, LOC101245954
